Siroheme biosynthesis in Fusarium verticillioides 7600

Class: Porphyrin-containing compound metabolism. Proteins placed by automatic annotation (unreviewed entries).

Sub-pathway: sirohydrochlorin from precorrin-2
Step 1 of 1: precorrin-2 dehydrogenase (EC 1.3.1.76). Genes: FVEG_10412 (W7MUV3)
  precorrin-2 + NAD(+) = sirohydrochlorin + NADH + 2 H(+) [RHEA:15613]
